TGF-beta signaling pathway - Corticium candelabrum
KEGG pathway cclm04350
Organism: Corticium candelabrum (Eukaryotes > Animals > other Metazoa > Poriferans)
Genes are placed on KEGG's reference pathway by orthology. The organism may not use every step.
Only part of this genome's gene assignments is listed here.
Class: Environmental Information Processing > Signal transduction

Interactions and regulation (reference wiring, genes placed by orthology):
  Key: -> activation, -| inhibition, => induced expression, =| repressed expression, --- binding, -+- dissociation, ..> indirect effect, -/- lost interaction, ... state change.
  134182204 [CHRD] -| 134190830 [BMP2] group (134190830 [BMP2], 134197899 [BMP2], 134192954 [BMP6], 134195397 [BMP7])
  134184627 [NOG] -| 134190830 [BMP2] group
  the complex of 134187754 [SMAD4] + 134189500 [SMAD1] => 134183149 [ID3]
  134197020 [ERK] -| 134189500 [SMAD1]
  134189500 [SMAD1] -> 134187754 [SMAD4]
  134182901 [TGFBR2] -> 134176723 [PPP2R1]/134189868 [PPP2C]
  134176723 [PPP2R1]/134189868 [PPP2C] -> 134179844 [RPS6KB] (dephosphorylation)
  134188036 [SMAD6] -| 134189500 [SMAD1]
  134187754 [SMAD4] -> the complex of 134196391 [TFDP1] + 134178258 [E2F4_5] + 134178134 [RBL1]
  the complex of 134196391 [TFDP1] + 134178258 [E2F4_5] + 134178134 [RBL1] =| 134183165 [MYC]
  the complex of 134183782 [HDAC1_2] + 134187515 [SIN3A] -| 134187754 [SMAD4]

Genes:
  134193144: S-phase kinase-associated protein 1 [K03094]
  134194519: cullin 1 [K03347]
  134176723: serine/threonine-protein phosphatase 2A regulatory subunit A [K03456]
  134189543: E3 ubiquitin-protein ligase RBX1 [K03868; EC 2.3.2.32]
  134197020: mitogen-activated protein kinase 1-like [K04371; EC 2.7.11.24]
  134183165: Myc proto-oncogene protein [K04377]
  134189868: serine/threonine-protein phosphatase 2A catalytic subunit [K04382; EC 3.1.3.16]
  134182901: TGF-beta receptor type-2 [K04388; EC 2.7.11.30]
  134190171: E1A/CREB-binding protein [K04498; EC 2.3.1.48]
  134187754: mothers against decapentaplegic homolog 4 [K04501]
  134182204: chordin [K04657]
  134184627: noggin [K04658]
  134184881: follistatin [K04661]
  134189500: mothers against decapentaplegic homolog 1 [K04676]
  134188036: mothers against decapentaplegic homolog 6 [K04677]
  134178425: MAD, mothers against decapentaplegic interacting protein [K04679]
  134178134: retinoblastoma-like protein 1 [K04681]
  134178258: transcription factor E2F4/5 [K04682]
  134196391: transcription factor Dp-1 [K04683]
  134179844: ribosomal protein S6 kinase beta [K04688; EC 2.7.11.1]
  134183782: histone deacetylase 1/2 [K06067; EC 3.5.1.98]
  134188683: fibrillin 1 [K06825]
  134187515: paired amphipathic helix protein Sin3a [K11644]
  134185415: activin receptor type-1B [K13567; EC 2.7.11.30]
  134194441: activin receptor type-2B [K13596; EC 2.7.11.30]
  134192954: bone morphogenetic protein 6 [K16620]
  134195397: bone morphogenetic protein 7-like [K16621]
  134183149: DNA-binding protein inhibitor ID3 [K17694]
  134190830: bone morphogenetic protein 2-like [K21283]
  134197899: bone morphogenetic protein 2-like [K21283]
